Valine Biosynthesis (SMP0395262, PW405654)

Organism: Subdoligranulum variabile DSM 15176
Category: Metabolite Pathway / Metabolic
Propagated by homology from SMP0000832

Reactions among these elements
1. 2 Pyruvic acid => (S)-2-Acetolactate + Carbon dioxide; enzyme: acetolactate synthase

Proteins
Uncharacterized protein; Ketol-acid reductoisomerase (NADP(+)); Dihydroxy-acid dehydratase; Pyruvate dehydrogenase

Genes in the diagram
SUBVAR_04027, SUBVAR_04116, ilvN, ilvE, ilvC, ilvD

Compounds and other labels in the diagram
(R)-2,3-Dihydroxy-isovalerate; (S)-2-Acetolactate; Carbon dioxide; Hydrogen Ion; Isovaleric acid; L-Glutamic acid; L-Valine; NADP; NADPH; Oxoglutaric acid; Protein; Pyruvic acid; Water

Summary
The pathway of valine biosynthesis starts with pyruvic acid interacting with a hydrogen ion through a acetolactate synthase / acetohydroxybutanoate synthase or a acetohydroxybutanoate synthase / acetolactate synthase resulting in the release of carbon dioxide and (S)-2-acetolactate. The latter compound then interacts with a hydrogen ion through an NADPH driven acetohydroxy acid isomeroreductase resulting in the release of a NADP and an (R) 2,3-dihydroxy-3-methylvalerate. The latter compound is then dehydrated by a dihydroxy acid dehydratase resulting in the release of water and isovaleric acid. Isovaleric acid interacts with an L-glutamic acid through a Valine Transaminase resulting in a oxoglutaric acid and an L-valine. L-valine is then transported into the periplasmic space through a L-valine efflux transporter.